Pathway: Spliceosome - Phlebotomus papatasi
KEGG pathway ppap03040
Organism: Phlebotomus papatasi (Eukaryotes > Animals > Insects > Diptera)
Genes are placed on KEGG's reference pathway by orthology. The organism may not use every step.
Only part of this genome's gene assignments is listed here.
Class: Genetic Information Processing > Transcription

[Genes]
129798266: heat shock 70kDa protein 1/6/8 [K03283]
129804007: heat shock 70kDa protein 1/6/8 [K03283]
Hsc70-2 (129806214): heat shock 70kDa protein 1/6/8 [K03283]
129806659: heat shock 70kDa protein 1/6/8 [K03283]
Bx42 (129799878): SNW domain-containing protein 1 [K06063]
cyp33 (129808284): peptidyl-prolyl isomerase E (cyclophilin E) [K09564; EC 5.2.1.8]
129800882: peptidyl-prolyl isomerase H (cyclophilin H) [K09567; EC 5.2.1.8]
Prp19 (129804463): pre-mRNA-processing factor 19 [K10599; EC 2.3.2.27]
SmB (129801906): small nuclear ribonucleoprotein B and B' [K11086]
SmD1 (129800579): small nuclear ribonucleoprotein D1 [K11087]
SmD3 (129807134): small nuclear ribonucleoprotein D3 [K11088]
U2A (129797994): U2 small nuclear ribonucleoprotein A' [K11092]
snRNP-U1-70K (129804616): U1 small nuclear ribonucleoprotein 70kDa [K11093]
snf (129807591): U2 small nuclear ribonucleoprotein B'' [K11094]
snRNP-U1-C (129804731): U1 small nuclear ribonucleoprotein C [K11095]
SmD2 (129809094): small nuclear ribonucleoprotein D2 [K11096]
SmE (129802228): small nuclear ribonucleoprotein E [K11097]
SmF (129807315): small nuclear ribonucleoprotein F [K11098]
129807534: U4/U6.U5 tri-snRNP-associated protein 1 [K11984]
129801373: U6 snRNA-associated Sm-like protein LSm2 [K12621]
LSm3 (129803702): U6 snRNA-associated Sm-like protein LSm3 [K12622]
129808244: U6 snRNA-associated Sm-like protein LSm4 [K12623]
129801440: U6 snRNA-associated Sm-like protein LSm5 [K12624]
129804426: U6 snRNA-associated Sm-like protein LSm6 [K12625]
129803423: U6 snRNA-associated Sm-like protein LSm8 [K12627]
U4-U6-60K (129801691): U4/U6 small nuclear ribonucleoprotein PRP4 [K12662]
Cypl (129803827): peptidyl-prolyl cis-trans isomerase-like 1 [K12733; EC 5.2.1.8]
129810086: heterogeneous nuclear ribonucleoprotein A1/A3 [K12741]
Prp5 (129803190): ATP-dependent RNA helicase DDX46/PRP5 [K12811; EC 5.6.2.7]
Hel25E (129808277): ATP-dependent RNA helicase UAP56/SUB2 [K12812; EC 5.6.2.7]
l(2)37Cb (129806632): pre-mRNA-splicing factor ATP-dependent RNA helicase DHX16 [K12813; EC 5.6.2.6]
129805233: pre-mRNA-splicing factor ATP-dependent RNA helicase DHX38/PRP16 [K12815; EC 5.6.2.6]
129809957: pre-mRNA-processing factor 17 [K12816]
Prp18 (129799037): pre-mRNA-splicing factor 18 [K12817]
pea (129801668): ATP-dependent RNA helicase DHX8/PRP22 [K12818; EC 5.6.2.6]
Slu7 (129806035): pre-mRNA-processing factor SLU7 [K12819]
Dhx15 (129799254): pre-mRNA-splicing factor ATP-dependent RNA helicase DHX15/PRP43 [K12820; EC 5.6.2.6]
Prp40 (129797916): pre-mRNA-processing factor 40 [K12821]
129810386: RNA-binding protein 25 [K12822]
129803674: transcription elongation regulator 1 [K12824]
Sf3a1 (129810450): splicing factor 3A subunit 1 [K12825]
Sf3a2 (129802835): splicing factor 3A subunit 2 [K12826]
noi (129798691): splicing factor 3A subunit 3 [K12827]
Sf3b1 (129799415): splicing factor 3B subunit 1 [K12828]
Sf3b2 (129798006): splicing factor 3B subunit 2 [K12829]
Sf3b3 (129800585): splicing factor 3B subunit 3 [K12830]
Spx (129806190): splicing factor 3B subunit 4 [K12831]
Sf3b5 (129801722): splicing factor 3B subunit 5 [K12832]
Sf3b6 (129804688): pre-mRNA branch site protein p14 [K12833]
Phf5a (129808229): PHD finger-like domain-containing protein 5A [K12834]
129810225: ATP-dependent RNA helicase DDX42 [K12835; EC 5.6.2.7]
U2af38 (129806844): splicing factor U2AF 35 kDa subunit [K12836]
U2af50 (129810466): splicing factor U2AF 65 kDa subunit [K12837]
hfp (129803205): poly(U)-binding-splicing factor PUF60 [K12838]
Spf30 (129804730): survival of motor neuron-related-splicing factor 30 [K12839]
Spf45 (129804562): splicing factor 45 [K12840]
scaf6 (129803507): calcium homeostasis endoplasmic reticulum protein [K12841]
129801633: U2-associated protein SR140 [K12842]
Prp3 (129804052): U4/U6 small nuclear ribonucleoprotein PRP3 [K12843]
Prp31 (129803626): U4/U6 small nuclear ribonucleoprotein PRP31 [K12844]
ytr (129801447): U4/U6.U5 tri-snRNP-associated protein 3 [K12846]
Usp39 (129807182): U4/U6.U5 tri-snRNP-associated protein 2 [K12847]
129801298: U4/U6.U5 tri-snRNP component SNU23 [K12848]
Prp38 (129800638): pre-mRNA-splicing factor 38A [K12849]
129809567: pre-mRNA-splicing factor 38B [K12850]
129799872: 116 kDa U5 small nuclear ribonucleoprotein component [K12852]
l(3)72Ab (129798545): pre-mRNA-splicing helicase BRR2 [K12854; EC 5.6.2.6]
Prp6 (129809953): pre-mRNA-processing factor 6 [K12855]
Prp8 (129801224): pre-mRNA-processing factor 8 [K12856]
129809673: Prp8 binding protein [K12857]
129804866: ATP-dependent RNA helicase DDX23/PRP28 [K12858; EC 5.6.2.7]
Dim1 (129807175): U5 snRNP protein, DIM1 family [K12859]
Cdc5 (129802486): pre-mRNA-splicing factor CDC5/CEF1 [K12860]
BCAS2 (129810155): pre-mRNA-splicing factor SPF27 [K12861]
Tango4 (129807850): pleiotropic regulator 1 [K12862]
c12.1 (129806192): protein CWC15 [K12863]
129808118: beta-catenin-like protein 1 [K12864]
PQBP1 (129799421): polyglutamine-binding protein 1 [K12865]
129806344: WW domain-binding protein 11 [K12866]
fand (129801831): pre-mRNA-splicing factor SYF1 [K12867]
129802777: pre-mRNA-splicing factor SYF2 [K12868]
crn (129801741): crooked neck [K12869]
129799635: pre-mRNA-splicing factor ISY1 [K12870]
129810090: coiled-coil domain-containing protein 12 [K12871]
129804406: pre-mRNA-splicing factor RBM22/SLT11 [K12872]
l(1)10Bb (129803583): bud site selection protein 31 [K12873]
129807417: intron-binding protein aquarius [K12874]
tsu (129807862): RNA-binding protein 8A [K12876]
mago (129810489): protein mago nashi [K12877]
Hpr1 (129798335): THO complex subunit 1 [K12878]
tho2 (129800031): THO complex subunit 2 [K12879]
tex (129798160): THO complex subunit 3 [K12880]
Ref1 (129800688): THO complex subunit 4 [K12881]
Cbp80 (129800110): nuclear cap-binding protein subunit 1 [K12882]
Cbp20 (129809484): nuclear cap-binding protein subunit 2 [K12883]
HnRNP-K (129804341): heterogeneous nuclear ribonucleoprotein K [K12886]
SF2 (129803751): serine/arginine-rich splicing factor 1 [K12890]
SC35 (129804022): serine/arginine-rich splicing factor 2/8 [K12891]
Rbp1 (129804715): serine/arginine-rich splicing factor 3 [K12892]
B52 (129798739): serine/arginine-rich splicing factor 4/5/6 [K12893]
x16 (129807094): serine/arginine-rich splicing factor 7 [K12896]
129801360: transformer-2 protein [K12897]
129807019: ATP-dependent RNA helicase [K13025; EC 5.6.2.7]
SF1 (129807627): splicing factor 1 [K13095]
caz (129805882): RNA-binding protein FUS [K13098]
129809526: G patch domain and KOW motifs-containing protein [K13101]
129809436: pre-mRNA-splicing factor CWC26 [K13106]
129809748: RNA-binding motif protein, X-linked 2 [K13107]
129805611: smad nuclear-interacting protein 1 [K13108]
thoc5 (129803203): THO complex subunit 5 [K13174]
thoc6 (129801376): THO complex subunit 6 [K13175]
thoc7 (129803300): THO complex subunit 7 [K13176]
129808367: U2 spliceosomal RNA [K14277]
129800119: U5 spliceosomal RNA [K14279]
Cwc25 (129805389): pre-mRNA-splicing factor CWC25 [K28450]
129803248: splicing factor YJU2 [K28527]
